MapMan bin: Enzyme classification > EC_1 oxidoreductases > EC_1.2 oxidoreductase acting on aldehyde or oxo group of donor
Species: Allium sativum
Database: MapMan bin assignment (PLAZA 5.0)
Identifier: 50.1.2
Parent bin: Enzyme classification > EC_1 oxidoreductases

Genes assigned to this bin (13):
Asa0G01876 Asa0G02401 Asa1G02305 Asa1G02312 Asa1G02319 Asa2G06350 Asa4G00445 Asa5G00154 Asa5G01078 Asa6G03825 Asa6G04337 Asa6G05350 Asa7G01834
